Thiamine diphosphate biosynthesis in Paraburkholderia ginsengisoli

Class: Cofactor biosynthesis. Proteins placed by automatic annotation (unreviewed entries).

Sub-pathway: thiamine phosphate from 4-amino-2-methyl-5-diphosphomethylpyrimidine and 4-methyl-5-(2-phosphoethyl)-thiazole
Step 1 of 1: thiamine phosphate synthase (EC 2.5.1.3). Genes: thiE (I6I06_13550, A0A7T4N174)
  2-(2-carboxy-4-methylthiazol-5-yl)ethyl phosphate + 4-amino-2-methyl-5-(diphosphooxymethyl)pyrimidine + 2 H(+) = thiamine phosphate + CO2 + diphosphate [RHEA:47848]
  4-methyl-5-(2-phosphooxyethyl)-thiazole + 4-amino-2-methyl-5-(diphosphooxymethyl)pyrimidine + H(+) = thiamine phosphate + diphosphate [RHEA:22328]
  2-[(2R,5Z)-2-carboxy-4-methylthiazol-5(2H)-ylidene]ethyl phosphate + 4-amino-2-methyl-5-(diphosphooxymethyl)pyrimidine + 2 H(+) = thiamine phosphate + CO2 + diphosphate [RHEA:47844]

Sub-pathway: thiamine diphosphate from thiamine phosphate
Step 1 of 1: thiamine-phosphate kinase (EC 2.7.4.16). Genes: thiL (I6I06_14435, A0A7T4N5I3)
  thiamine phosphate + ATP = thiamine diphosphate + ADP [RHEA:15913]

Not placed at a step:
Member: phosphomethylpyrimidine synthase (EC 4.1.99.17). Genes: thiC (I6I06_01210, A0A7T4N2Q4)
  5-amino-1-(5-phospho-beta-D-ribosyl)imidazole + S-adenosyl-L-methionine = 4-amino-2-methyl-5-(phosphooxymethyl)pyrimidine + CO + 5'-deoxyadenosine + formate + L-methionine + 3 H(+) [RHEA:24840]
Member: thiazole synthase (EC 2.8.1.10). Genes: thiG (I6I06_13545, A0A7T4N124)
  [ThiS sulfur-carrier protein]-C-terminal-Gly-aminoethanethioate + 2-iminoacetate + 1-deoxy-D-xylulose 5-phosphate = [ThiS sulfur-carrier protein]-C-terminal Gly-Gly + 2-[(2R,5Z)-2-carboxy-4-methylthiazol-5(2H)-ylidene]ethyl phosphate + 2 H2O + H(+) [RHEA:26297]
Other members. Genes: I6I06_08580 (A0A7T4MZE8), thiD (I6I06_02735, A0A7T4T9I4)
